Organism: Nitrosarchaeum koreense MY1. Proteins placed by automatic annotation (unreviewed entries).

Other members. Genes: MY1_0025 (F9CXN3)

Pathway: S-adenosyl-L-methionine biosynthesis (amino-acid biosynthesis) in Nitrosarchaeum koreense MY1.
